Organism: Rhodophyticola porphyridii. Proteins placed by automatic annotation (unreviewed entries).

Member: 4-hydroxybenzoate polyprenyltransferase (EC 2.5.1.39). Genes: ubiA (D9R08_01815, A0A3L9Y651)
  all-trans-octaprenyl diphosphate + 4-hydroxybenzoate = 4-hydroxy-3-(all-trans-octaprenyl)benzoate + diphosphate [RHEA:27782]
Member: 2-methoxy-6-polyprenyl-1,4-benzoquinol methylase (EC 2.1.1.201); demethylmenaquinone methyltransferase (EC 2.1.1.163). Genes: ubiE (D9R08_00610, A0A3L9Y7N7)
  a 2-methoxy-6-(all-trans-polyprenyl)benzene-1,4-diol + S-adenosyl-L-methionine = a 5-methoxy-2-methyl-3-(all-trans-polyprenyl)benzene-1,4-diol + S-adenosyl-L-homocysteine + H(+) [RHEA:28286]
  a 2-demethylmenaquinol + S-adenosyl-L-methionine = a menaquinol + S-adenosyl-L-homocysteine + H(+) [RHEA:42640]
Member: 3-demethylubiquinol 3-O-methyltransferase (EC 2.1.1.64); 2-polyprenyl-6-hydroxyphenol methylase (EC 2.1.1.222). Genes: ubiG (D9R08_00235, A0A3L9YNA6)
  a 3-demethylubiquinol + S-adenosyl-L-methionine = a ubiquinol + S-adenosyl-L-homocysteine + H(+) [RHEA:44380]
  a 3-(all-trans-polyprenyl)benzene-1,2-diol + S-adenosyl-L-methionine = a 2-methoxy-6-(all-trans-polyprenyl)phenol + S-adenosyl-L-homocysteine + H(+) [RHEA:31411]
Other members. Genes: D9R08_17310 (A0A3L9Y1L9), D9R08_07500 (A0A3L9Y8K0), ubiB (D9R08_00615, A0A3L9YBU8)

Pathway: ubiquinone biosynthesis (cofactor biosynthesis) in Rhodophyticola porphyridii.
